Gut microbiome atlas model msp_1350: Fatty Acid Degradation
Organism: unclassified Prevotella (metagenomic species pangenome msp_1350)
8 reactions.
The model file names no subsystems; reactions are grouped by the subsystem or pathway that their identifiers have in BiGG, VMH, KEGG or MetaCyc, so a group may be only a fragment of its pathway.

reaction | equation | compartment | EC | gene rule | PMID
Butanoyl-CoA:oxygen 2-oxidoreductase | Crotonyl-CoA + FADH2 => FAD + Butyryl-CoA | cytosol | 1.3.3.6, 1.3.99.2, 1.3.99.3, 1.3.99.- | - | -
Palmitoyl-CoA:oxygen 2-oxidoreductase | FADH2 + (2E)-Hexadecenoyl-CoA => FAD + Palmitoyl-CoA | cytosol | 1.3.3.6, 1.3.99.3, 1.3.99.13, 1.3.99.- | - | -
Octanoyl-CoA:oxygen 2-oxidoreductase | FADH2 + (2E)-Octenoyl-CoA => FAD + Octanoyl-CoA | cytosol | 1.3.3.6, 1.3.99.3, 1.3.99.13, 1.3.99.- | - | -
Lauroyl-CoA:(acceptor) 2,3-oxidoreductase | FADH2 + (2E)-Dodecenoyl-CoA => FAD + Lauroyl-CoA | cytosol | 1.3.3.6, 1.3.99.3, 1.3.99.13, 1.3.99.- | - | -
Tetradecanoyl-CoA:(acceptor) 2,3-oxidoreductase | FADH2 + (2E)-Tetradecenoyl-CoA => FAD + Myristoyl-CoA | cytosol | 1.3.3.6, 1.3.99.3, 1.3.99.13, 1.3.99.- | - | -
Hexanoyl-CoA:(acceptor) 2,3-oxidoreductase | FADH2 + (2E)-Hexenoyl-CoA => FAD + Hexanoyl-CoA | cytosol | 1.3.3.6, 1.3.99.2, 1.3.99.3, 1.3.99.13, 1.3.99.- | - | -
Decanoyl-CoA:(acceptor) 2,3-oxidoreductase | FADH2 + (2E)-Decenoyl-CoA => FAD + Decanoyl-CoA | cytosol | 1.3.3.6, 1.3.99.3, 1.3.99.13, 1.3.99.- | - | -
Rubredoxin:NAD+ oxidoreductase | NAD + Reduced rubredoxin <=> NADH + H+ + Oxidized rubredoxin | cytosol | 1.18.1.1, 1.18.1.4 | - | -